Transport in Nocardioides lianchengensis CGMCC 4 6858
Subsystem of EMBL GEMs Nocardioides lianchengensis CGMCC 4 6858, a genome-scale metabolic model of Nocardioides lianchengensis CGMCC 4 6858. It holds 74 reactions and 75 genes.
The model file names no subsystems; reactions are grouped by the subsystem or pathway that their identifiers have in BiGG, VMH, KEGG or MetaCyc, so a group may be only a fragment of its pathway.

1. 2 Phosphoglycolate transport inout via proton symport (2PGLYCt6)
   H+ [extracellular space] + 2-Phosphoglycolate [extracellular space] <=> 2-Phosphoglycolate [cytosol] + H+ [cytosol]

2. L arabinitol transport via passive diffusion (ABTt_1)
   L Arabinitol [extracellular space] <=> L Arabinitol [cytosol]

3. ACYSBMNt
   Acetyl-cystine-bimane [cytosol] <=> Acetyl-cystine-bimane [extracellular space]

4. L-alanine transport via ABC system (ALAabc)
   ATP [cytosol] + H2O [cytosol] + L-Alanine [extracellular space] => ADP [cytosol] + L-Alanine [cytosol] + H+ [cytosol] + Phosphate [cytosol]
   Genes: WP_090860532.1 and WP_090860631.1 and WP_090860895.1 and WP_090860897.1 and WP_090860906.1

5. L-arabinose transport via ABC system (ARBabc), EC 3.6.3.17
   ATP [cytosol] + H2O [cytosol] + L-Arabinose [extracellular space] => ADP [cytosol] + L-Arabinose [cytosol] + H+ [cytosol] + Phosphate [cytosol]
   Genes: WP_090857065.1 and WP_090860697.1 and WP_090860698.1

6. L-arabinose transport via proton symport (ARBt2r)
   L-Arabinose [extracellular space] + H+ [extracellular space] <=> L-Arabinose [cytosol] + H+ [cytosol]
   Genes: WP_090849504.1 or WP_090860212.1

7. L asparagine reversible transport via proton symport (ASNt2r)
   L-Asparagine [extracellular space] + H+ [extracellular space] <=> L-Asparagine [cytosol] + H+ [cytosol]

8. BMNt
   Bimane [cytosol] <=> Bimane [extracellular space]

9. Butanesulfonate transport via ABC system (BUTSabc)
   ATP [cytosol] + H2O [cytosol] + Butanesulfonate [extracellular space] => ADP [cytosol] + H+ [cytosol] + Phosphate [cytosol] + Butanesulfonate [cytosol]

10. Calcium transport inout via proton antiporter (CAt4)
   Calcium [cytosol] + H+ [extracellular space] <=> H+ [cytosol] + Calcium [extracellular space]
   Genes: WP_090853262.1

11. Oligo-cellulose (6) transport via ABC system (CEL6abc)
   ATP [cytosol] + H2O [cytosol] + Cellulose (n=6 repeating units) [extracellular space] => ADP [cytosol] + H+ [cytosol] + Phosphate [cytosol] + Cellulose (n=6 repeating units) [cytosol]

12. Choline sulfate transport in via ABC system (CHOLSabc_1)
   ATP [cytosol] + H2O [cytosol] + Choline sulfate [extracellular space] => ADP [cytosol] + H+ [cytosol] + Phosphate [cytosol] + Choline sulfate [cytosol]

13. Chloride transport via proton antiport (2:1) (periplasm) (CLt3r_2)
   H+ [cytosol] + 2 Chloride [extracellular space] <=> 2 Chloride [cytosol] + H+ [extracellular space]

14. Cobalt (Co+2) transport via diffusion (extracellular to cytoplasm) (COBALTt5)
   Co2+ [cytosol] <=> Co2+ [extracellular space]
   Genes: WP_090856413.1

15. Ethanesulfonate transport via ABC system (ETHSabc)
   ATP [cytosol] + H2O [cytosol] + Ethanesulfonate [extracellular space] => ADP [cytosol] + H+ [cytosol] + Phosphate [cytosol] + Ethanesulfonate [cytosol]

16. Iron (II) transport via ABC system (FE2abc)
   ATP [cytosol] + H2O [cytosol] + Fe2+ [extracellular space] => ADP [cytosol] + Fe2+ [cytosol] + H+ [cytosol] + Phosphate [cytosol]
   Genes: WP_090853232.1 or (WP_090850034.1 and WP_090850844.1)

17. Iron (III) transport via ABC system (FE3abc), EC 3.6.3.30
   ATP [cytosol] + H2O [cytosol] + Fe3+ [extracellular space] => ADP [cytosol] + Fe3+ [cytosol] + H+ [cytosol] + Phosphate [cytosol]
   Genes: WP_090850034.1 and WP_090850844.1

18. Ferric iron uptake, plasma membrane (FE3t)
   Fe3+ [extracellular space] => Fe3+ [cytosol]
   Genes: WP_090853059.1 and WP_090853062.1 and WP_090853066.1

19. D-fructose transport via PEP:Pyr PTS (FRUpts)
   Phosphoenolpyruvate [cytosol] + D-Fructose [extracellular space] => D-Fructose 1-phosphate [cytosol] + Pyruvate [cytosol]
   Genes: WP_090852560.1

20. Fumarate reversible transport via symport (FUMt2r)
   Fumarate [extracellular space] + H+ [extracellular space] <=> Fumarate [cytosol] + H+ [cytosol]
   Genes: WP_090860104.1

21. D galactose transport in via proton symport (GALt2)
   D-Galactose [extracellular space] + H+ [extracellular space] => D-Galactose [cytosol] + H+ [cytosol]
   Genes: WP_090860212.1

22. D-glucuronate transport via proton symport, reversible (GLCURt2r)
   D-Glucuronate [extracellular space] + H+ [extracellular space] <=> D-Glucuronate [cytosol] + H+ [cytosol]

23. L-glutamine transport via ABC system (GLNabc), EC 3.6.3.21
   ATP [cytosol] + H2O [cytosol] + L-Glutamine [extracellular space] => ADP [cytosol] + L-Glutamine [cytosol] + H+ [cytosol] + Phosphate [cytosol]
   Genes: WP_090853022.1 and WP_090860264.1 and WP_090860265.1 and WP_090860267.1

24. L-glutamate transport via ABC system (GLUabc), EC 3.6.3.21
   ATP [cytosol] + H2O [cytosol] + L-Glutamate [extracellular space] => ADP [cytosol] + L-Glutamate [cytosol] + H+ [cytosol] + Phosphate [cytosol]
   Genes: WP_090851151.1 and WP_090860267.1

25. L glutamate transport via proton symport  reversible (GLUt2r)
   L-Glutamate [extracellular space] + H+ [extracellular space] <=> L-Glutamate [cytosol] + H+ [cytosol]
   Genes: WP_090856213.1

26. Glucan transport via ATP transporter (GLUCAN2abc)
   ATP [cytosol] + H2O [cytosol] + Beta-1,3/1,4-glucan (Barley, n=6, Glc beta1->3,4 Glc) [extracellular space] => ADP [cytosol] + H+ [cytosol] + Phosphate [cytosol] + Beta-1,3/1,4-glucan (Barley, n=6, Glc beta1->3,4 Glc) [cytosol]

27. Glucan transport via ATP transporter (GLUCANabc)
   ATP [cytosol] + H2O [cytosol] + Beta-1,3/1,4-glucan (Barley, n=4, Glc beta1->3,4 Glc) [extracellular space] => ADP [cytosol] + H+ [cytosol] + Phosphate [cytosol] + Beta-1,3/1,4-glucan (Barley, n=4, Glc beta1->3,4 Glc) [cytosol]

28. Na+/glutamate symport (GLUt4)
   L-Glutamate [extracellular space] + Sodium [extracellular space] => L-Glutamate [cytosol] + Sodium [cytosol]
   Genes: WP_090856213.1

29. Glycine betaine transport via ABC system (GLYBabc)
   ATP [cytosol] + H2O [cytosol] + Glycine betaine [extracellular space] => ADP [cytosol] + Glycine betaine [cytosol] + H+ [cytosol] + Phosphate [cytosol]
   Genes: WP_090859981.1 and WP_090859983.1 and WP_090859985.1

30. Glycine betaine transport via proton symport, reversible (GLYBt2r)
   Glycine betaine [extracellular space] + H+ [extracellular space] <=> Glycine betaine [cytosol] + H+ [cytosol]
   Genes: WP_090856386.1

31. Hexadecanoate transport via proton symport (HDCAt2pp)
   H+ [periplasm] + Hexadecanoate (n-C16:0) [periplasm] => H+ [cytosol] + Hexadecanoate (n-C16:0) [cytosol]
   Genes: WP_090850997.1

32. Hexanesulfonate transport via ABC system (HEXSabc)
   ATP [cytosol] + H2O [cytosol] + Hexanesulfonate [extracellular space] => ADP [cytosol] + H+ [cytosol] + Phosphate [cytosol] + Hexanesulfonate [cytosol]

33. L histidine reversible transport via proton symport (HISt2r)
   H+ [extracellular space] + L-Histidine [extracellular space] <=> H+ [cytosol] + L-Histidine [cytosol]
   Genes: WP_090852261.1 or WP_090858784.1

34. Indoleacetaldehyde transport  extracellular (ID3ACALDt)
   Indole 3 acetaldehyde [cytosol] <=> Indole 3 acetaldehyde [extracellular space]

35. L-isoleucine transport via ABC system (ILEabc)
   ATP [cytosol] + H2O [cytosol] + L-Isoleucine [extracellular space] => ADP [cytosol] + H+ [cytosol] + L-Isoleucine [cytosol] + Phosphate [cytosol]
   Genes: WP_090860532.1 and WP_090860631.1 and WP_090860895.1 and WP_090860897.1 and WP_090860906.1

36. Inositol transport in via proton symport (INSTt2)
   H+ [extracellular space] + Myo-Inositol [extracellular space] <=> H+ [cytosol] + Myo-Inositol [cytosol]
   Genes: WP_090854159.1

37. Isethionate transport via ABC system (ISTNTabc)
   ATP [cytosol] + H2O [cytosol] + Isethionate [extracellular space] => ADP [cytosol] + H+ [cytosol] + Phosphate [cytosol] + Isethionate [cytosol]

38. Potassium ABC transporter (Kabc), EC 3.6.3.12
   ATP [cytosol] + H2O [cytosol] + Potassium [extracellular space] => ADP [cytosol] + H+ [cytosol] + Potassium [cytosol] + Phosphate [cytosol]
   Genes: WP_090852034.1 and WP_090852037.1 and WP_090852040.1

39. Potassium transport via uniport (facilitated diffusion) (Kt1)
   Potassium [extracellular space] => Potassium [cytosol]
   Genes: WP_090860100.1

40. L-leucine transport via ABC system (LEUabc)
   ATP [cytosol] + H2O [cytosol] + L-Leucine [extracellular space] => ADP [cytosol] + H+ [cytosol] + L-Leucine [cytosol] + Phosphate [cytosol]
   Genes: WP_090860532.1 and WP_090860631.1 and WP_090860895.1 and WP_090860897.1 and WP_090860906.1

41. L-leucine transport in via sodium symport (LEUt4rpp)
   L-Leucine [periplasm] + Sodium [periplasm] <=> L-Leucine [cytosol] + Sodium [cytosol]

42. Laminoribiose transport via ABC-transporter (LMN2abc)
   ATP [cytosol] + H2O [cytosol] + Laminaribiose [extracellular space] => ADP [cytosol] + H+ [cytosol] + Phosphate [cytosol] + Laminaribiose [cytosol]

43. L lysine transport out via proton antiport reversible (LYSt3r)
   L-Lysine [cytosol] + H+ [extracellular space] => H+ [cytosol] + L-Lysine [extracellular space]
   Genes: WP_090860391.1

44. L malate reversible transport via proton symport (MALt2r)
   H+ [extracellular space] + L-Malate [extracellular space] <=> H+ [cytosol] + L-Malate [cytosol]
   Genes: WP_090860104.1

45. MALTHPabc
   ATP [cytosol] + H2O [cytosol] + Maltoheptaose [extracellular space] => ADP [cytosol] + H+ [cytosol] + Maltoheptaose [cytosol] + Phosphate [cytosol]

46. L-methionine transport via ABC system (METabc)
   ATP [cytosol] + H2O [cytosol] + L-Methionine [extracellular space] => ADP [cytosol] + H+ [cytosol] + L-Methionine [cytosol] + Phosphate [cytosol]
   Genes: WP_090857212.1 and WP_090857216.1 and WP_090857219.1

47. Magnesium transport in/out via permease (no H+) (MGt5)
   Magnesium [extracellular space] => Magnesium [cytosol]
   Genes: WP_090850625.1 or WP_090856413.1

48. Manganese transport in via proton symport (MNt2)
   H+ [extracellular space] + Mn2+ [extracellular space] => H+ [cytosol] + Mn2+ [cytosol]
   Genes: WP_090854100.1 or WP_090859195.1

49. Molybdate transport via ABC system (MOBDabc), EC 3.6.3.29
   ATP [cytosol] + H2O [cytosol] + Molybdate [extracellular space] => ADP [cytosol] + H+ [cytosol] + Molybdate [cytosol] + Phosphate [cytosol]

50. Sodium proton antiporter (H:NA is 2) (NAt3_2)
   Sodium [cytosol] + 2 H+ [extracellular space] => 2 H+ [cytosol] + Sodium [extracellular space]
   Genes: WP_090854043.1

51. O-antigen unit (O5) translocase (OAO5t3pp)
   H+ [periplasm] + Undecaprenyl diphosphate galactose-rhamnose-mannose-abequose-acetyl [cytosol] => H+ [cytosol] + Undecaprenyl diphosphate galactose-rhamnose-mannose-abequose-acetyl [periplasm]

52. O-antigen unit (O5) translocase (OAO5t3ex)
   Undecaprenyl diphosphate galactose-rhamnose-mannose-abequose-acetyl [periplasm] => Undecaprenyl diphosphate galactose-rhamnose-mannose-abequose-acetyl [extracellular space]

53. Pdima translocase (PDIMAT)
   Phthiocerol dimycocerosate A (Mtb) [cytosol] => Phthiocerol dimycocerosate A (Mtb) [extracellular space]

54. Phosphate transport via ABC system (PIabc), EC 3.6.3.27
   ATP [cytosol] + H2O [cytosol] + Phosphate [extracellular space] => ADP [cytosol] + H+ [cytosol] + 2 Phosphate [cytosol]
   Genes: WP_090859745.1

55. L-proline transport via ABC system (PROabc)
   ATP [cytosol] + H2O [cytosol] + L-Proline [extracellular space] => ADP [cytosol] + H+ [cytosol] + Phosphate [cytosol] + L-Proline [cytosol]
   Genes: WP_090859981.1 and WP_090859983.1 and WP_090859985.1

56. Putrescine transport via ABC system (PTRCabc), EC 3.6.3.31
   ATP [cytosol] + H2O [cytosol] + Putrescine [extracellular space] => ADP [cytosol] + H+ [cytosol] + Phosphate [cytosol] + Putrescine [cytosol]
   Genes: WP_090852688.1 and WP_090852692.1 and WP_090853409.1 and WP_090858263.1

57. D-ribose transport via ABC system (RIBabc), EC 3.6.3.17
   ATP [cytosol] + H2O [cytosol] + D-Ribose [extracellular space] => ADP [cytosol] + H+ [cytosol] + Phosphate [cytosol] + D-Ribose [cytosol]
   Genes: WP_090854372.1 and WP_090854375.1 and WP_090854567.1 and WP_090854570.1

58. L-serine transport via ABC system (periplasm) (SERabcpp)
   ATP [cytosol] + H2O [cytosol] + L-Serine [periplasm] => ADP [cytosol] + H+ [cytosol] + Phosphate [cytosol] + L-Serine [cytosol]
   Genes: WP_090854764.1 and WP_090854766.1 and WP_090854767.1 and WP_090854769.1 and WP_090854772.1

59. Sulfate transport in via proton symport (SO4t2)
   H+ [extracellular space] + Sulfate [extracellular space] => H+ [cytosol] + Sulfate [cytosol]
   Genes: WP_090858456.1 or WP_090859972.1

60. Spermidine transport via ABC system (SPMDabc), EC 3.6.3.31
   ATP [cytosol] + H2O [cytosol] + Spermidine [extracellular space] => ADP [cytosol] + H+ [cytosol] + Phosphate [cytosol] + Spermidine [cytosol]
   Genes: WP_090852688.1 and WP_090852692.1 and WP_090853409.1 and WP_090858263.1

61. Sulfoacetate transport via ABC system (SULAabc)
   ATP [cytosol] + H2O [cytosol] + Sulfoacetate [extracellular space] => ADP [cytosol] + H+ [cytosol] + Phosphate [cytosol] + Sulfoacetate [cytosol]

62. Sulfate transport via ABC system (SULabc), EC 3.6.3.25
   ATP [cytosol] + H2O [cytosol] + Sulfate [extracellular space] => ADP [cytosol] + H+ [cytosol] + Phosphate [cytosol] + Sulfate [cytosol]
   Genes: WP_090858844.1 or (WP_090856885.1 and WP_090856888.1 and WP_090856892.1 and WP_090857523.1)

63. Thymine transport inout via proton symport (THMt6)
   H+ [extracellular space] + Thymine [extracellular space] <=> H+ [cytosol] + Thymine [cytosol]

64. L threonine reversible transport via proton symport (THRt2r)
   H+ [extracellular space] + L-Threonine [extracellular space] <=> H+ [cytosol] + L-Threonine [cytosol]
   Genes: WP_090860356.1

65. Thiosulfate transport via ABC system (TSULabc), EC 3.6.3.25
   ATP [cytosol] + H2O [cytosol] + Thiosulfate [extracellular space] => ADP [cytosol] + H+ [cytosol] + Phosphate [cytosol] + Thiosulfate [cytosol]
   Genes: WP_090858844.1 or (WP_090856885.1 and WP_090856888.1 and WP_090856892.1 and WP_090857523.1)

66. Uracil transport in via proton symport (URAt2)
   H+ [extracellular space] + Uracil [extracellular space] => H+ [cytosol] + Uracil [cytosol]
   Genes: WP_090850697.1

67. L-valine transport via ABC system (VALabc)
   ATP [cytosol] + H2O [cytosol] + L-Valine [extracellular space] => ADP [cytosol] + H+ [cytosol] + Phosphate [cytosol] + L-Valine [cytosol]
   Genes: WP_090860532.1 and WP_090860631.1 and WP_090860895.1 and WP_090860897.1 and WP_090860906.1

68. Xylotriose ABC transport (XYL3abc)
   ATP [cytosol] + H2O [cytosol] + Xylotriose [extracellular space] => ADP [cytosol] + H+ [cytosol] + Phosphate [cytosol] + Xylotriose [cytosol]

69. D-xylose transport via ABC system (XYLabc)
   ATP [cytosol] + H2O [cytosol] + D-Xylose [extracellular space] => ADP [cytosol] + H+ [cytosol] + Phosphate [cytosol] + D-Xylose [cytosol]
   Genes: WP_090849944.1 and WP_090850081.1 and WP_090850798.1

70. Xylobiose ABC transport (XYLBabc)
   ATP [cytosol] + H2O [cytosol] + Xylobiose [extracellular space] => ADP [cytosol] + H+ [cytosol] + Phosphate [cytosol] + Xylobiose [cytosol]

71. D-xylose transport in via proton symport (XYLt2)
   H+ [extracellular space] + D-Xylose [extracellular space] => H+ [cytosol] + D-Xylose [cytosol]
   Genes: WP_090860212.1

72. Zinc transport out via antiport (ZN2t4)
   Zinc [cytosol] + H+ [extracellular space] + Potassium [extracellular space] => H+ [cytosol] + Potassium [cytosol] + Zinc [extracellular space]
   Genes: WP_090850959.1

73. Copper transport via ABC system (Cuabc), EC 3.6.3.4
   ATP [cytosol] + H2O [cytosol] + Cu2+ [extracellular space] => ADP [cytosol] + Cu2+ [cytosol] + H+ [cytosol] + Phosphate [cytosol]
   Genes: WP_090859757.1

74. Copper export via ATPase (Cut1), EC 3.6.3.4
   ATP [cytosol] + Cu2+ [cytosol] + H2O [cytosol] => ADP [cytosol] + H+ [cytosol] + Phosphate [cytosol] + Cu2+ [extracellular space]
   Genes: WP_090854165.1 or WP_090859757.1